A KEGG organism pathway
Organism: Phodopus roborovskii (desert hamster) (Eukaryotes > Animals > Mammals > Rodents)
The steps and any description are KEGG's general ones. This genome's genes are matched to them by orthology.

## Genes
- Cdk7 (127220968): cyclin-dependent kinase 7 [K02202; EC 2.7.11.22, 2.7.11.23]
- Pole (127215890): DNA polymerase epsilon catalytic subunit A [K02324; EC 2.7.7.7]
- Pole2 (127230642): DNA polymerase epsilon subunit 2 [K02325; EC 2.7.7.7]
- Pole3 (127224767): DNA polymerase epsilon subunit 3 [K02326; EC 2.7.7.7]
- Pold1 (127213795): DNA polymerase delta catalytic subunit [K02327; EC 2.7.7.7]
- Pold2 (127233951): DNA polymerase delta subunit 2 [K02328]
- Polr2a (127219053): DNA-directed RNA polymerase II subunit RPB1 [K03006; EC 2.7.7.6]
- Polr2j (127236967): DNA-directed RNA polymerase II subunit RPB11 [K03008]
- Polr2b (127232335): DNA-directed RNA polymerase II subunit RPB2 [K03010; EC 2.7.7.6]
- Polr2c (127234864): DNA-directed RNA polymerase II subunit RPB3 [K03011]
- Polr2d (127235134): DNA-directed RNA polymerase II subunit RPB4 [K03012]
- Polr2e (127216643): DNA-directed RNA polymerases I, II, and III subunit RPABC1 [K03013]
- Polr2f (127225779): DNA-directed RNA polymerases I, II, and III subunit RPABC2 [K03014]
- Polr2g (127228811): DNA-directed RNA polymerase II subunit RPB7 [K03015]
- Polr2h (127226981): DNA-directed RNA polymerases I, II, and III subunit RPABC3 [K03016]
- Polr2i (127238552): DNA-directed RNA polymerase II subunit RPB9 [K03017]
- Gtf2h1 (127213669): transcription initiation factor TFIIH subunit 1 [K03141]
- 127220961: transcription initiation factor TFIIH subunit 2 [K03142]
- Gtf2h3 (127237040): transcription initiation factor TFIIH subunit 3 [K03143]
- Gtf2h4 (127224361): transcription initiation factor TFIIH subunit 4 [K03144]
- Pold3 (127227958): DNA polymerase delta subunit 3 [K03504]
- Pold4 (127228643): DNA polymerase delta subunit 4 [K03505]
- Pole4 (127235485): DNA polymerase epsilon subunit 4 [K03506; EC 2.7.7.7]
- Rbx1 (127225828): E3 ubiquitin-protein ligase RBX1 [K03868; EC 2.3.2.32]
- Pcna (127221408): proliferating cell nuclear antigen [K04802]
- Ccnh (127221045): cyclin H [K06634]
- Rpa1 (127218916): replication factor A1 [K07466]
- Ddb2 (127222248): DNA damage-binding protein 2 [K10140]
- Ercc8 (127220999): DNA excision repair protein ERCC-8 [K10570]
- Cul4b (127217443): cullin 4 [K10609]
- Cul4a (127220267): cullin 4 [K10609]
- Ddb1 (127228856): DNA damage-binding protein 1 [K10610]
- Rpa2 (127225476): replication factor A2 [K10739]
- Rpa3 (127216450): replication factor A3 [K10740]
- Rpa4 (127218125): replication factor A4 [K10741]
- Lig1 (127238871): DNA ligase 1 isoform X1 [K10747; EC 6.5.1.1, 6.5.1.6, 6.5.1.7]
- Rfc1 (127232346): replication factor C subunit 1 [K10754]
- Rfc4 (127227004): replication factor C subunit 2/4 [K10755]
- Rfc2 (127236898): replication factor C subunit 2/4 [K10755]
- Rfc5 (127216010): replication factor C subunit 3/5 [K10756]
- Rfc3 (127237287): replication factor C subunit 3/5 [K10756]
- Xpc (127236006): xeroderma pigmentosum group C-complementing protein [K10838]
- Rad23b (127224708): UV excision repair protein RAD23 [K10839]
- Rad23a (127229895): UV excision repair protein RAD23 [K10839]
- Cetn2 (127217320): centrin-2 [K10840]
- Ercc6 (127235220): DNA excision repair protein ERCC-6 [K10841]
- Mnat1 (127230685): CDK-activating kinase assembly factor MAT1 [K10842]
- Ercc3 (127235126): general transcription and DNA repair factor IIH helicase subunit XPB [K10843; EC 5.6.2.4]
- Ercc2 (127239030): general transcription and DNA repair factor IIH helicase subunit XPD [K10844; EC 5.6.2.3]
- 127226187: DNA excision repair protein ERCC-5 [K10846]
- Xpa (127224644): DNA-repair protein complementing XP-A cells [K10847]
- Ercc4 (127219686): DNA excision repair protein ERCC-4 [K10848; EC 3.1.-.-]
- Ercc1 (127239037): DNA excision repair protein ERCC-1 [K10849]
- Uvssa (127233731): UV-stimulated scaffold protein A [K23720]

The pathway described above: Nucleotide excision repair - Phodopus roborovskii (desert hamster)
KEGG pathway prob03420
Class: Genetic Information Processing > Replication and repair
